Organism: Quercus lobata
Source: MapMan bin assignment (PLAZA 5.0)

Genes assigned to this bin (2):
- DET3 (vacuolar ATP synthase subunit C (VATC) / V-ATPase C subunit / vacuolar proton pump C subunit (DET3))
- LOC115976374 (V-type proton ATPase subunit C-like)

MapMan bin: Solute transport > primary active transport > V-type ATPase complex > peripheral V1 subcomplex > subunit C
Identifier: 24.1.1.2.3
Parent bin: Solute transport > primary active transport > V-type ATPase complex > peripheral V1 subcomplex
